Pathway: Phenylalanine metabolism - Pantoea anthophila
KEGG pathway pano00360
Organism: Pantoea anthophila (Prokaryotes > Bacteria > Enterobacteria > Pantoea)
Derived from the reference map by orthology, which does not show that the pathway is active here.
Only part of this genome's gene assignments is listed here.
Class: Metabolism > Amino acid metabolism

## Reactions
* Phenylpyruvate <=> L-Phenylalanine. L-Phenylalanine + 2-Oxoglutarate <=> Phenylpyruvate + L-Glutamate (R00694, EC 2.6.1.1, 2.6.1.57, 2.6.1.9). Catalysed by aspartate aminotransferase: OJ965_14595; histidinol-phosphate aminotransferase: hisC (OJ965_09170); aromatic-amino-acid transaminase: OJ965_19510.
* D-Phenylalanine => Phenylpyruvate. D-Phenylalanine + H2O + Quinone <=> Phenylpyruvate + Ammonia + Hydroquinone (R01374, EC 1.4.5.1). Catalysed by D-amino-acid dehydrogenase: OJ965_10765.
* L-Phenylalanine => N-Acetyl-L-phenylalanine. Acetyl-CoA + L-Phenylalanine <=> CoA + N-Acetyl-L-phenylalanine (R00693, EC 2.3.1.53). Catalysed by L-phenylalanine/L-methionine N-acetyltransferase: OJ965_03730, OJ965_04145.
* L-Phenylalanine => 2-Phenylacetamide. L-Phenylalanine + Oxygen <=> 2-Phenylacetamide + CO2 (R00698, EC 1.11.1.21). Catalysed by catalase-peroxidase: katG (OJ965_09300).
